Vitamin B12 metabolism in Corynebacterium tuberculostearicum SK141
Subsystem of AGORA2 Corynebacterium tuberculostearicum SK141, a genome-scale metabolic model of Corynebacterium tuberculostearicum SK141, version 2.01. It holds 11 reactions and 6 genes.

- ATP + Cobinamide + proton <=> Adenosyl cobinamide + triphosphate(5-) in the cytosol. Cobinamide adenyltransferase (EC 2.5.1.17), no gene assigned.
- Adenosyl cobinamide + ATP => Adenosyl cobinamide phosphate + ADP + proton in the cytosol. Adenosyl cobinamide kinase (EC 2.7.1.156), no gene assigned.
- Adenosyl cobinamide phosphate + GTP + proton => Adenosine-GDP-cobinamide + Diphosphate in the cytosol. Adenosyl cobinamide phosphate guanyltransferase (EC 2.7.1.156), no gene assigned.
- Adenosine-GDP-cobinamide + N1-(alpha-D-ribosyl)-5,6-dimethylbenzimidazole => Adenosylcobalamin + GMP + proton in the cytosol. Adenosylcobalamin 5-phosphate synthase (EC 3.1.3.73), no gene assigned.
- N1-(5-Phospho-alpha-D-ribosyl)-5,6-dimethylbenzimidazole + Water => hydrogenphosphate + N1-(alpha-D-ribosyl)-5,6-dimethylbenzimidazole in the cytosol. alpha-ribazole 5-phosphate phosphatase (EC 3.1.3.-), no gene assigned.
- S-Adenosyl-L-methionine + Uroporphyrinogen III <=> S-Adenosyl-L-homocysteine + proton + Precorrin 1 in the cytosol. S adenosyl L methionine uroporphyrinogen III C methyltransferase, encoded by g.2253.peg.1098 or g.2253.peg.588.
- S-Adenosyl-L-methionine + Precorrin 1 <=> S-Adenosyl-L-homocysteine + dihydrosirohydrochlorin in the cytosol. S adenosyl L methionine precorrin 1 C methyltransferase, encoded by g.2253.peg.1098 or g.2253.peg.588.
- Co2+ + dihydrosirohydrochlorin => cobalt-precorrin 2 + 3 proton in the cytosol. sirohydrochlorin cobaltochelatase (EC 4.99.1.3), encoded by 553206.4.peg.138.
- dihydrosirohydrochlorin + Nicotinamide adenine dinucleotide => proton + Nicotinamide adenine dinucleotide - reduced + sirohydrochlorin in the cytosol. sirohydrochlorin dehydrogenase (NAD) (EC 1.3.1.76, 2.1.1.107), encoded by 553206.4.136_2.peg or 553206.4.570_2.peg.
- Co2+ + sirohydrochlorin => cobalt-precorrin 2 + proton in the cytosol. sirohydrochlorin cobaltochelatase, irreversible (EC 4.99.1.3), encoded by 553206.4.138_4.peg.
- Fe2+ + sirohydrochlorin => 3 proton + Siroheme in the cytosol. sirohydrochlorin ferrochelatase (EC 2.1.1.107, 1.3.1.76, 4.99.1.4), no gene assigned.